Organism: Musa acuminata
Source: MapMan bin assignment (PLAZA 5.0)

Catalytic component SEC11 (2):
Ma02_g08800, Ma08_g30640

Component SPCs1 (3):
Ma01_g07050 Ma03_g17490 Ma08_g28850

Component SPCs2 (2):
Ma05_g25550, Ma07_g19860

Component SPCs3 (2):
Ma04_g26950, Ma02_g09070

MapMan bin: Protein modification > targeting peptide maturation > endomembrane system > SPC endoplasmic signal peptidase complex
Identifier: 18.11.1.1
Parent bin: Protein modification > targeting peptide maturation > endomembrane system
Child terms with annotated genes: Protein modification > targeting peptide maturation > endomembrane system > SPC endoplasmic signal peptidase complex > catalytic component SEC11 (2); Protein modification > targeting peptide maturation > endomembrane system > SPC endoplasmic signal peptidase complex > component SPCs1 (3); Protein modification > targeting peptide maturation > endomembrane system > SPC endoplasmic signal peptidase complex > component SPCs2 (2); Protein modification > targeting peptide maturation > endomembrane system > SPC endoplasmic signal peptidase complex > component SPCs3 (2)
